CDP-diacylglycerol biosynthesis in Moraxella cuniculi DSM 21768

Class: Phospholipid metabolism. Proteins placed by automatic annotation (unreviewed entries).

Sub-pathway: CDP-diacylglycerol from sn-glycerol 3-phosphate
Step 1 of 3: glycerol-3-phosphate 1-O-acyltransferase (EC 2.3.1.15). Genes: SAMN02745664_11145 (A0A1N7FAE6)
  sn-glycerol 3-phosphate + an acyl-CoA = a 1-acyl-sn-glycero-3-phosphate + CoA [RHEA:15325]
Step 3 of 3: phosphatidate cytidylyltransferase (EC 2.7.7.41). Genes: SAMN02745664_101207 (A0A1N7DEH0)
  a 1,2-diacyl-sn-glycero-3-phosphate + CTP + H(+) = a CDP-1,2-diacyl-sn-glycerol + diphosphate [RHEA:16229]
